Enzyme classification > EC_6 ligases > EC_6.5 ligase forming phosphoric ester bond
Anthoceros agrestis, MapMan bin assignment (PLAZA 5.0)

Identifier: 50.6.5
Parent bin: Enzyme classification > EC_6 ligases

Genes assigned to this bin (3):
- AagrBONN_evm.TU.Sc2ySwM_362.756
- AagrBONN_evm.TU.Sc2ySwM_368.2889
- AagrBONN_evm.TU.Sc2ySwM_368.3079
